Pathway: Carotenoid biosynthesis - Streptomyces griseoviridis
KEGG pathway sgd00906
Organism: Streptomyces griseoviridis (Prokaryotes > Bacteria > Actinomycetota > Streptomyces)
Projected from a reference pathway through KEGG orthologs, so not all of it need apply to this organism.
Class: Metabolism > Metabolism of terpenoids and polyketides

## Lycopene biosynthesis, geranylgeranyl-PP => lycopene (module M00097, complete in this genome)
(1) Geranylgeranyl diphosphate => Prephytoene diphosphate. 2 Geranylgeranyl diphosphate <=> Diphosphate + Prephytoene diphosphate (R02065, EC 2.5.1.32). Catalysed by 15-cis-phytoene synthase: ELQ87_38855.
(2) Prephytoene diphosphate => 15-cis-Phytoene. Prephytoene diphosphate <=> Diphosphate + 15-cis-Phytoene (R04218, EC 2.5.1.32). Catalysed by 15-cis-phytoene synthase: ELQ87_38855.
(3) 15-cis-Phytoene => 15,9'-dicis-Phytofluene. Reaction R09653. No gene is listed for this step.
(4) 15,9'-dicis-Phytofluene => 9,15,9'-tricis-zeta-Carotene. Reaction R09654. No gene is listed for this step.
(5) 9,15,9'-tricis-zeta-Carotene => 9,9'-dicis-zeta-Carotene. Reaction R09655. No gene is listed for this step.
(6) 9,9'-dicis-zeta-Carotene => 7,9,9'-tricis-Neurosporene. Reaction R09656. No gene is listed for this step.
(7) 7,9,9'-tricis-Neurosporene => 7,9,7',9'-tetracis-Lycopene. Reaction R09658. No gene is listed for this step.
(8) 7,9,7',9'-tetracis-Lycopene => Lycopene. Reaction R07512. No gene is listed for this step.
(9) From the product of step 2: 15-cis-Phytoene => all-trans-Phytofluene. 15-cis-Phytoene + Acceptor <=> all-trans-Phytofluene + Reduced acceptor (R09692, EC 1.3.99.28, 1.3.99.29, 1.3.99.31). Catalysed by phytoene desaturase: crtI (ELQ87_38860).
(10) all-trans-Phytofluene => all-trans-zeta-Carotene. all-trans-Phytofluene + Acceptor <=> all-trans-zeta-Carotene + Reduced acceptor (R04787, EC 1.3.99.28, 1.3.99.29, 1.3.99.31). Catalysed by phytoene desaturase: crtI.
(11) all-trans-zeta-Carotene => all-trans-Neurosporene. all-trans-zeta-Carotene + Reduced acceptor + Oxygen <=> all-trans-Neurosporene + 2 H2O + Acceptor (R04798, EC 1.3.99.26, 1.3.99.28, 1.3.99.31). Catalysed by phytoene desaturase: crtI.
(12) all-trans-Neurosporene => Lycopene. all-trans-Neurosporene + Reduced acceptor + Oxygen <=> Lycopene + Acceptor + 2 H2O (R04800, EC 1.3.99.26, 1.3.99.31). Catalysed by phytoene desaturase: crtI.

## Zeaxanthin biosynthesis, lycopene => beta-carotene => zeaxanthin (module M01045, partly present)
(1) Lycopene <=> gamma-Carotene (R05341, EC 5.5.1.19). Catalysed by lycopene beta-cyclase: ELQ87_38870.
(2) gamma-Carotene <=> beta-Carotene (R03824, EC 5.5.1.19). Catalysed by lycopene beta-cyclase: ELQ87_38870.
(3) beta-Carotene => beta-Cryptoxanthin. Reaction R07558. No gene is listed for this step.
(4) beta-Cryptoxanthin => Zeaxanthin. Reaction R07559. No gene is listed for this step.

## Further reactions
* delta-Carotene <=> alpha-Carotene (R06962, EC 5.5.1.19). Catalysed by lycopene beta-cyclase: ELQ87_38870.
* Prephytoene diphosphate => 15-cis-Phytoene. Prephytoene diphosphate <=> all-trans-Phytoene + Diphosphate (R07270, EC 2.5.1.32). Catalysed by 15-cis-phytoene synthase: ELQ87_38855.
* all-trans-Neurosporene <=> beta-Zeacarotene (R04801, EC 5.5.1.19). Catalysed by lycopene beta-cyclase: ELQ87_38870.
* beta-Zeacarotene <=> 7,8-Dihydro-beta-carotene (R07856, EC 5.5.1.19). Catalysed by lycopene beta-cyclase: ELQ87_38870.
* gamma-Carotene => Chlorobactene. gamma-Carotene + 2 Acceptor <=> Chlorobactene + 2 Reduced acceptor (R07541, EC 1.3.99.39). Catalysed by carotenoid phi-ring synthase / carotenoid chi-ring synthase: ELQ87_38880.
* beta-Carotene => beta-Isorenieratene. beta-Carotene + 2 Acceptor <=> beta-Isorenieratene + 2 Reduced acceptor (R07857, EC 1.3.99.39). Catalysed by carotenoid phi-ring synthase / carotenoid chi-ring synthase: ELQ87_38880.
* beta-Isorenieratene => Isorenieratene. beta-Isorenieratene + 2 Acceptor <=> Isorenieratene + 2 Reduced acceptor (R07858, EC 1.3.99.39). Catalysed by carotenoid phi-ring synthase / carotenoid chi-ring synthase: ELQ87_38880.
* Zeaxanthin => Zeaxanthin diglucoside. Zeaxanthin + 2 UDP-glucose <=> Zeaxanthin diglucoside + 2 UDP (R07574, EC 2.4.1.276). Catalysed by zeaxanthin glucosyltransferase: ELQ87_03710.

## Modules complete in this genome
* Lycopene biosynthesis, geranylgeranyl-PP => lycopene (M00097)
